A KEGG organism pathway
Organism: Corynebacterium guangdongense (Prokaryotes > Bacteria > Actinomycetota > Corynebacterium)
The steps and any description are KEGG's general ones. This genome's genes are matched to them by orthology.

Genes
- rne (CGUA_10220): Ribonuclease E [K08300; EC 3.1.26.12]
- eno (CGUA_04480): Enolase [K01689; EC 4.2.1.11]
- pnp (CGUA_07765): Polyribonucleotide nucleotidyltransferase [K00962; EC 2.7.7.8]
- deaD (CGUA_05250): ATP-dependent RNA helicase DeaD [K05592; EC 5.6.2.7]
- recQ (CGUA_04205): ATP-dependent DNA helicase RecQ [K03654; EC 5.6.2.4]
- CGUA_05465: hypothetical protein [K03628]
- CGUA_07730: Putative ribonuclease J [K12574; EC 3.1.-.-]
- dnaK (CGUA_12040): Chaperone protein DnaK [K04043]
- groL1 (CGUA_02830): 60 kDa chaperonin 1 [K04077; EC 5.6.1.7]
- groL2 (CGUA_11730): 60 kDa chaperonin 1 [K04077; EC 5.6.1.7]
- CGUA_04260: Polyphosphate kinase 2 (PPK2) [K22468; EC 2.7.4.34]
- CGUA_11715: Polyphosphate kinase 2 (PPK2) [K22468; EC 2.7.4.34]
- cca (CGUA_13035): CCA-adding enzyme [K00974; EC 2.7.7.72, 3.1.3.-, 3.1.4.-]

The pathway described above: RNA degradation - Corynebacterium guangdongense
KEGG pathway cgf03018
Class: Genetic Information Processing > Folding, sorting and degradation

The correct processing, quality control and turnover of cellular RNA molecules are critical to many aspects in the expression of genetic information. In eukaryotes, two major pathways of mRNA decay exist and both pathways are initiated by poly(A) shortening of the mRNA. In the 5' to 3' pathway, this is followed by decapping which then permits the 5' to 3' exonucleolytic degradation of transcripts. In the 3' to 5' pathway, the exosome, a large multisubunit complex, plays a key role. The exosome exists in archaeal cells, too. In bacteria, endoribonuclease E, a key enzyme involved in RNA decay and processing, organizes a protein complex called degradosome. RNase E or R interacts with the phosphate-dependent exoribonuclease polynucleotide phosphorylase, DEAD-box helicases, and additional factors in the RNA-degrading complex.
